L-methionine biosynthesis via de novo pathway in Chlamydia poikilotherma

Class: Amino-acid biosynthesis. Proteins placed by automatic annotation (unreviewed entries).

Sub-pathway: L-homoserine from L-aspartate
Step 1 of 3: aspartate kinase (EC 2.7.2.4). Genes: lysC (C834K_0735, A0A3B0PN19)
  L-aspartate + ATP = 4-phospho-L-aspartate + ADP [RHEA:23776]
